A KEGG organism pathway
Organism: Malassezia sympodialis (Eukaryotes > Fungi > Basidiomycetes > Malasseziomycetes)
Projected from a reference pathway through KEGG orthologs, so not all of it need apply to this organism.

Reaction sequence 1:
1) L-Glutamate => L-Glutamyl 5-phosphate. ATP + L-Glutamate <=> ADP + L-Glutamyl 5-phosphate (R00239, EC 2.7.2.11). Catalysed by glutamate 5-kinase: MSY001_1970.
2) L-Glutamyl 5-phosphate => L-Glutamate 5-semialdehyde. L-Glutamate 5-semialdehyde + Orthophosphate + NADP+ <=> L-Glutamyl 5-phosphate + NADPH + H+ (R03313, EC 1.2.1.41). Catalysed by glutamate-5-semialdehyde dehydrogenase: MSY001_0539.
3) L-Glutamate 5-semialdehyde <=> (S)-1-Pyrroline-5-carboxylate. L-Glutamate 5-semialdehyde <=> (S)-1-Pyrroline-5-carboxylate + H2O (R03314). Non-enzymatic.
4) (S)-1-Pyrroline-5-carboxylate <=> L-Proline. L-Proline + NADP+ <=> (S)-1-Pyrroline-5-carboxylate + NADPH + H+ (R01251, EC 1.5.1.2). Catalysed by pyrroline-5-carboxylate reductase: MSY001_0798.

Reaction sequence 2:
1) L-Arginine => L-Ornithine. L-Arginine + H2O <=> L-Ornithine + Urea (R00551, EC 3.5.3.1). Catalysed by arginase: MSY001_1174.
2) L-Ornithine => Putrescine. L-Ornithine <=> Putrescine + CO2 (R00670, EC 4.1.1.17). Catalysed by ornithine decarboxylase: MSY001_1465.

Reaction sequence 3 (genes listed for only part of it):
1) L-Ornithine <=> L-Glutamate 5-semialdehyde. L-Ornithine + 2-Oxoglutarate <=> L-Glutamate 5-semialdehyde + L-Glutamate (R00667, EC 2.6.1.13). Catalysed by ornithine--oxo-acid transaminase: MSY001_0398.
2) L-Glutamate 5-semialdehyde <=> (S)-1-Pyrroline-5-carboxylate. L-Glutamate 5-semialdehyde <=> (S)-1-Pyrroline-5-carboxylate + H2O (R03314). Non-enzymatic.
3) (S)-1-Pyrroline-5-carboxylate <=> L-Proline. L-Proline + NAD+ <=> (S)-1-Pyrroline-5-carboxylate + NADH + H+ (R01248, EC 1.5.1.2). Catalysed by pyrroline-5-carboxylate reductase: MSY001_0798. Alternatively: Reaction R01251 (MSY001_0798), as in step 4 of reaction sequence 1.
4) L-Proline => (S)-1-Pyrroline-5-carboxylate. Reaction R01253. No gene is listed for this step.

Further reactions:
S-Adenosyl-L-methionine => S-Adenosylmethioninamine. S-Adenosyl-L-methionine + H+ <=> S-Adenosylmethioninamine + CO2 (R00178, EC 4.1.1.50). Catalysed by S-adenosylmethionine decarboxylase: MSY001_1512.
S-Adenosylmethioninamine + Putrescine => Spermidine. S-Adenosylmethioninamine + Putrescine <=> 5'-Methylthioadenosine + Spermidine (R01920, EC 2.5.1.16). Catalysed by spermidine synthase / saccharopine dehydrogenase (NADP+, L-glutamate-forming): MSY001_2438.
N4-Acetylaminobutanal => 4-Acetamidobutanoate. N4-Acetylaminobutanal + NAD+ + H2O <=> 4-Acetamidobutanoate + NADH + H+ (R05050, EC 1.2.1.3). Catalysed by aldehyde dehydrogenase (NAD+): MSY001_1262.
L-Glutamate 5-semialdehyde => L-Glutamate. L-Glutamate 5-semialdehyde + NADP+ + H2O <=> L-Glutamate + NADPH + H+ (R13148, EC 1.2.1.88). Catalysed by 1-pyrroline-5-carboxylate dehydrogenase: MSY001_1159.
4-Aminobutyraldehyde => 4-Aminobutanoate. 4-Aminobutyraldehyde + NADP+ + H2O <=> 4-Aminobutanoate + NADPH + H+ (R01986, EC 1.2.1.3). Catalysed by aldehyde dehydrogenase (NAD+): MSY001_1262.
4-Aminobutyraldehyde => 4-Aminobutanoate. 4-Aminobutyraldehyde + NAD+ + H2O <=> 4-Aminobutanoate + NADH + H+ (R02549, EC 1.2.1.3). Catalysed by aldehyde dehydrogenase (NAD+): MSY001_1262.
L-Glutamate 5-semialdehyde => L-Glutamate. L-Glutamate 5-semialdehyde + NAD+ + H2O <=> L-Glutamate + NADH + H+ (R00245, EC 1.2.1.88). Catalysed by 1-pyrroline-5-carboxylate dehydrogenase: MSY001_1159.
(S)-1-Pyrroline-5-carboxylate => L-Glutamate. (S)-1-Pyrroline-5-carboxylate + NAD+ + 2 H2O <=> L-Glutamate + NADH + H+ (R00707, EC 1.2.1.88). Catalysed by 1-pyrroline-5-carboxylate dehydrogenase: MSY001_1159.
L-1-Pyrroline-3-hydroxy-5-carboxylate => Hydroxyproline. Hydroxyproline + NAD+ <=> L-1-Pyrroline-3-hydroxy-5-carboxylate + NADH + H+ (R03291, EC 1.5.1.2). Catalysed by pyrroline-5-carboxylate reductase: MSY001_0798.
L-1-Pyrroline-3-hydroxy-5-carboxylate => Hydroxyproline. Hydroxyproline + NADP+ <=> L-1-Pyrroline-3-hydroxy-5-carboxylate + NADPH + H+ (R03293, EC 1.5.1.2). Catalysed by pyrroline-5-carboxylate reductase: MSY001_0798.
L-4-Hydroxyglutamate semialdehyde => L-erythro-4-Hydroxyglutamate. L-erythro-4-Hydroxyglutamate + NADH + H+ <=> L-4-Hydroxyglutamate semialdehyde + NAD+ + H2O (R05051, EC 1.2.1.88). Catalysed by 1-pyrroline-5-carboxylate dehydrogenase: MSY001_1159.
L-erythro-4-Hydroxyglutamate => (4R)-4-Hydroxy-2-oxoglutarate. L-erythro-4-Hydroxyglutamate + 2-Oxoglutarate <=> (4R)-4-Hydroxy-2-oxoglutarate + L-Glutamate (R05052, EC 2.6.1.1). Catalysed by aspartate aminotransferase, cytoplasmic: MSY001_2969; aspartate aminotransferase, mitochondrial: MSY001_0848.
L-1-Pyrroline-3-hydroxy-5-carboxylate => L-erythro-4-Hydroxyglutamate. L-1-Pyrroline-3-hydroxy-5-carboxylate + NAD+ + 2 H2O <=> L-erythro-4-Hydroxyglutamate + NADH + H+ (R04444, EC 1.2.1.88). Catalysed by 1-pyrroline-5-carboxylate dehydrogenase: MSY001_1159.
L-1-Pyrroline-3-hydroxy-5-carboxylate => L-erythro-4-Hydroxyglutamate. L-1-Pyrroline-3-hydroxy-5-carboxylate + NADP+ + 2 H2O <=> L-erythro-4-Hydroxyglutamate + NADPH + H+ (R04445, EC 1.2.1.88). Catalysed by 1-pyrroline-5-carboxylate dehydrogenase: MSY001_1159.
D-Proline => 1-Pyrroline-2-carboxylate. D-Proline + Oxygen <=> 1-Pyrroline-2-carboxylate + Hydrogen peroxide (R02894, EC 1.4.3.3). Catalysed by D-amino-acid oxidase: MSY001_2929.
Peptide => L-Proline. Peptide + H2O <=> L-Proline + Peptide (R00135, EC 3.4.11.5). Catalysed by cytosol aminopeptidase: MSY001_0280.

This pathway is Arginine and proline metabolism - Malassezia sympodialis.
KEGG pathway msym00330
Class: Metabolism > Amino acid metabolism

Modules complete in this genome:
Polyamine biosynthesis, arginine => ornithine => putrescine (M00134)
Proline biosynthesis, glutamate => proline (M00015)
